Organism: Oryza alta
Source: MapMan bin assignment (PLAZA 5.0)

Aminotransferase (2):
GWHGAZTO053502, GWHGAZTO040971

Decarboxylase (12):
GWHGAZTO093510, GWHGAZTO093512, GWHGAZTO060762, GWHGAZTO046655, GWHGAZTO084594, GWHGAZTO035661, GWHGAZTO005269, GWHGAZTO057614, GWHGAZTO043496, GWHGAZTO091041, GWHGAZTO008092, GWHGAZTO046657

Tyrosine (23):
GWHGAZTO069509, GWHGAZTO062980, GWHGAZTO064935, GWHGAZTO017886, GWHGAZTO017911, GWHGAZTO012371, GWHGAZTO068729, GWHGAZTO011117, GWHGAZTO038824, GWHGAZTO019078, GWHGAZTO064452, GWHGAZTO065958, GWHGAZTO087531, GWHGAZTO016991, GWHGAZTO012900, GWHGAZTO036554, GWHGAZTO064451, GWHGAZTO070695, GWHGAZTO017882, GWHGAZTO014240, GWHGAZTO085450, GWHGAZTO069531, GWHGAZTO014239

MapMan bin: Amino acid metabolism > degradation > aromatic amino acid
Identifier: 4.2.8
Parent bin: Amino acid metabolism > degradation
Child terms with annotated genes: Amino acid metabolism > degradation > aromatic amino acid > aromatic-amino-acid aminotransferase (2); Amino acid metabolism > degradation > aromatic amino acid > aromatic amino acid decarboxylase (12); Amino acid metabolism > degradation > aromatic amino acid > tyrosine (23)
